7,8-dihydroneopterin triphosphate biosynthesis in Loxodonta africana

Class: Cofactor biosynthesis. Proteins placed by automatic annotation (unreviewed entries).

Sub-pathway: 7,8-dihydroneopterin triphosphate from GTP
Step 1 of 1: GTP cyclohydrolase I (EC 3.5.4.16). Genes: GCH1 (G3SRC1)
  GTP + H2O = 7,8-dihydroneopterin 3'-triphosphate + formate + H(+) [RHEA:17473]
